Gut microbiome atlas model msp_0491: Ascorbate and aldarate metabolism
Organism: unclassified Clostridiales 4 (metagenomic species pangenome msp_0491)
4 reactions.
The model file names no subsystems; reactions are grouped by the subsystem or pathway that their identifiers have in BiGG, VMH, KEGG or MetaCyc, so a group may be only a fragment of its pathway.

1. 5-Dehydro-4-deoxy-D-glucarate tartronate-semialdehyde-lyase, EC 4.1.2.20
   5-Dehydro-4-deoxy-D-glucarate <-> Pyruvate + Tartronate semialdehyde  (cytosol)

2. rxn02346, EC 4.1.2.20
   Pyruvate + Tartronate semialdehyde <-> 2-Dehydro-3-deoxy-D-glucarate  (cytosol)

3. D-Glucuronolactone:NAD+ oxidoreductase, EC 1.2.1.3
   2 H2O + NAD + Glucurone -> NADH + 3 H+ + D-Glucarate  (cytosol)

4. rxn07489, EC 3.1.3.-
   H2O + L-Galactose 1-phosphate -> Phosphate + H+ + L-Galactose  (cytosol)